Organism: Fulvimonas soli. Proteins placed by automatic annotation (unreviewed entries).

Member: anhydro-N-acetylmuramic acid kinase (EC 2.7.1.170). Genes: anmK (C7456_102361, A0A316IIT2)
  1,6-anhydro-N-acetyl-beta-muramate + ATP + H2O = N-acetyl-D-muramate 6-phosphate + ADP + H(+) [RHEA:24952]

Pathway: 1,6-anhydro-N-acetylmuramate degradation (amino-sugar metabolism) in Fulvimonas soli.
